Pathway: Terpenoid backbone biosynthesis - Croceicoccus marinus
KEGG pathway cman00900
Organism: Croceicoccus marinus (Prokaryotes > Bacteria > Alphaproteobacteria > Croceicoccus)
Genes are placed on KEGG's reference pathway by orthology. The organism may not use every step.
Class: Metabolism > Metabolism of terpenoids and polyketides

Terpenoids, also known as isoprenoids, are a large class of natural products consisting of isoprene (C5) units. There are two biosynthetic pathways, the mevalonate pathway and the non-mevalonate pathway or the MEP/DOXP pathway, for the terpenoid building blocks: isopentenyl diphosphate (IPP) and dimethylallyl diphosphate (DMAPP). The action of prenyltransferases then generates higher-order building blocks: geranyl diphosphate (GPP), farsenyl diphosphate (FPP), and geranylgeranyl diphosphate (GGPP), which are the precursors of monoterpenoids (C10), sesquiterpenoids (C15), and diterpenoids (C20), respectively. Condensation of these building blocks gives rise to the precursors of sterols (C30) and carotenoids (C40). The MEP/DOXP pathway is absent in higher animals and fungi, but in green plants the MEP/DOXP and mevalonate pathways co-exist in separate cellular compartments. The MEP/DOXP pathway, operating in the plastids, is responsible for the formation of essential oil monoterpenes and linalyl acetate, some sesquiterpenes, diterpenes, and carotenoids and phytol. The mevalonate pathway, operating in the cytosol, gives rise to triterpenes, sterols, and most sesquiterpenes.

C5 isoprenoid biosynthesis, non-mevalonate pathway (module M00096, partly present):
1) D-Glyceraldehyde 3-phosphate + Pyruvate <=> 1-Deoxy-D-xylulose 5-phosphate. Pyruvate + D-Glyceraldehyde 3-phosphate <=> 1-Deoxy-D-xylulose 5-phosphate + CO2 (R05636, EC 2.2.1.7). Catalysed by 1-deoxy-D-xylulose-5-phosphate synthase: A9D14_12820.
2) 1-Deoxy-D-xylulose 5-phosphate => 2-C-Methyl-D-erythritol 4-phosphate. 2-C-Methyl-D-erythritol 4-phosphate + NADP+ <=> 1-Deoxy-D-xylulose 5-phosphate + NADPH + H+ (R05688, EC 1.1.1.267). Catalysed by 1-deoxy-D-xylulose-5-phosphate reductoisomerase: A9D14_08145.
3) 2-C-Methyl-D-erythritol 4-phosphate => 4-(Cytidine 5'-diphospho)-2-C-methyl-D-erythritol. 2-C-Methyl-D-erythritol 4-phosphate + CTP <=> 4-(Cytidine 5'-diphospho)-2-C-methyl-D-erythritol + Diphosphate (R05633, EC 2.7.7.60). Catalysed by 2-C-methyl-D-erythritol 4-phosphate cytidylyltransferase / 2-C-methyl-D-erythritol 2,4-cyclodiphosphate synthase: A9D14_06465.
4) 4-(Cytidine 5'-diphospho)-2-C-methyl-D-erythritol => 2-Phospho-4-(cytidine 5'-diphospho)-2-C-methyl-D-erythritol. 4-(Cytidine 5'-diphospho)-2-C-methyl-D-erythritol + ATP <=> 2-Phospho-4-(cytidine 5'-diphospho)-2-C-methyl-D-erythritol + ADP (R05634, EC 2.7.1.148). Catalysed by 4-diphosphocytidyl-2-C-methyl-D-erythritol kinase: A9D14_02215.
5) 2-Phospho-4-(cytidine 5'-diphospho)-2-C-methyl-D-erythritol => 2-C-Methyl-D-erythritol 2,4-cyclodiphosphate. 2-Phospho-4-(cytidine 5'-diphospho)-2-C-methyl-D-erythritol <=> 2-C-Methyl-D-erythritol 2,4-cyclodiphosphate + CMP (R05637, EC 4.6.1.12). Catalysed by 2-C-methyl-D-erythritol 4-phosphate cytidylyltransferase / 2-C-methyl-D-erythritol 2,4-cyclodiphosphate synthase: A9D14_06465.
6) 2-C-Methyl-D-erythritol 2,4-cyclodiphosphate => 1-Hydroxy-2-methyl-2-butenyl 4-diphosphate. 2-C-Methyl-D-erythritol 2,4-cyclodiphosphate + 2 Reduced ferredoxin <=> 1-Hydroxy-2-methyl-2-butenyl 4-diphosphate + H2O + 2 Oxidized ferredoxin (R08689, EC 1.17.7.1). Catalysed by (E)-4-hydroxy-3-methylbut-2-enyl-diphosphate synthase: A9D14_00050. Alternatively: 1-Hydroxy-2-methyl-2-butenyl 4-diphosphate + H2O + Oxidized flavodoxin <=> 2-C-Methyl-D-erythritol 2,4-cyclodiphosphate + Reduced flavodoxin (R10859, EC 1.17.7.3). Catalysed by (E)-4-hydroxy-3-methylbut-2-enyl-diphosphate synthase: A9D14_00050.
7) 1-Hydroxy-2-methyl-2-butenyl 4-diphosphate => Isopentenyl diphosphate. 1-Hydroxy-2-methyl-2-butenyl 4-diphosphate + 2 Reduced ferredoxin + 2 H+ <=> Isopentenyl diphosphate + 2 Oxidized ferredoxin + H2O (R05884, EC 1.17.7.4). Catalysed by 4-hydroxy-3-methylbut-2-en-1-yl diphosphate reductase: A9D14_10625.
8) Isopentenyl diphosphate <=> Dimethylallyl diphosphate. Reaction R01123. No gene is listed for this step.

C10-C20 isoprenoid biosynthesis, bacteria (module M00364, partly present):
1) Dimethylallyl diphosphate + Isopentenyl diphosphate => Geranyl diphosphate. Dimethylallyl diphosphate + Isopentenyl diphosphate <=> Diphosphate + Geranyl diphosphate (R01658, EC 2.5.1.1). Catalysed by farnesyl diphosphate synthase: A9D14_06095.
2) Geranyl diphosphate + Isopentenyl diphosphate => trans,trans-Farnesyl diphosphate. Geranyl diphosphate + Isopentenyl diphosphate <=> Diphosphate + trans,trans-Farnesyl diphosphate (R02003, EC 2.5.1.10). Catalysed by farnesyl diphosphate synthase: A9D14_06095.
3) trans,trans-Farnesyl diphosphate + Isopentenyl diphosphate => Geranylgeranyl diphosphate. Reaction R02061. No gene is listed for this step.

Further reactions:
  Acetyl-CoA <=> Acetoacetyl-CoA. 2 Acetyl-CoA <=> CoA + Acetoacetyl-CoA (R00238, EC 2.3.1.16, 2.3.1.9). Catalysed by acetyl-CoA C-acetyltransferase: A9D14_10100, A9D14_15035, A9D14_16180, A9D14_16275, A9D14_17080, A9D14_16220.
  1-Hydroxy-2-methyl-2-butenyl 4-diphosphate => Dimethylallyl diphosphate. Dimethylallyl diphosphate + 2 Oxidized ferredoxin + H2O <=> 1-Hydroxy-2-methyl-2-butenyl 4-diphosphate + 2 Reduced ferredoxin + 2 H+ (R08210, EC 1.17.7.4). Catalysed by 4-hydroxy-3-methylbut-2-en-1-yl diphosphate reductase: A9D14_10625.
  trans,trans-Farnesyl diphosphate => di-trans,poly-cis-Undecaprenyl diphosphate. trans,trans-Farnesyl diphosphate + 8 Isopentenyl diphosphate <=> di-trans,poly-cis-Undecaprenyl diphosphate + 8 Diphosphate (R06447, EC 2.5.1.31). Catalysed by undecaprenyl diphosphate synthase: A9D14_08155.
  trans,trans-Farnesyl diphosphate => all-trans-Octaprenyl diphosphate. trans,trans-Farnesyl diphosphate + 5 Isopentenyl diphosphate <=> all-trans-Octaprenyl diphosphate + 5 Diphosphate (R09248, EC 2.5.1.90). Catalysed by octaprenyl-diphosphate synthase: A9D14_03870.
